Organism: Ruegeria atlantica. Proteins placed by automatic annotation (unreviewed entries).

Sub-pathway: (S)-malate from isocitrate
Step 2 of 2: malate synthase (EC 2.3.3.9). Genes: glcB (RUM4293_03276, A0A0P1E6D2)
  glyoxylate + acetyl-CoA + H2O = (S)-malate + CoA + H(+) [RHEA:18181]

Pathway: glyoxylate cycle (carbohydrate metabolism) in Ruegeria atlantica.
